Organism: Pygoscelis adeliae. Proteins placed by automatic annotation (unreviewed entries).

Member: small monomeric GTPase (EC 3.6.5.2). Genes: AS28_12645 (A0A093NB49), AS28_11161 (A0A093NHJ8)
  GTP + H2O = GDP + phosphate + H(+) [RHEA:19669]
Member: non-specific serine/threonine protein kinase (EC 2.7.11.1). Genes: AS28_14998 (A0A093P041)
  L-threonyl-[protein] + ATP = O-phospho-L-threonyl-[protein] + ADP + H(+) [RHEA:46608]
  L-seryl-[protein] + ATP = O-phospho-L-seryl-[protein] + ADP + H(+) [RHEA:17989]
Other members. Genes: AS28_08911 (A0A093N6U8), AS28_06854 (A0A093NG23), AS28_03211 (A0A093NIE3), AS28_14916 (A0A093NK50), AS28_08041 (A0A093NL06), AS28_00669 (A0A093NLN2), AS28_08176 (A0A093NN32), AS28_08200 (A0A093NN46), AS28_00310 (A0A093NNI8), AS28_06398 (A0A093NNK1), AS28_10213 (A0A093NNL8), AS28_01077 (A0A093NNP9), AS28_14423 (A0A093NP85), AS28_00482 (A0A093NP95), AS28_05801 (A0A093NQ73), AS28_07707 (A0A093NQ97), AS28_03910 (A0A093NQK6), AS28_03933 (A0A093NQM8), AS28_00566 (A0A093NQZ8), AS28_12418 (A0A093NR79), AS28_14416 (A0A093NRH2), AS28_13189 (A0A093NRL1), AS28_10782 (A0A093NRP5), AS28_12874 (A0A093NS97), AS28_03005 (A0A093NSN3), AS28_12294 (A0A093NSX9), AS28_02077 (A0A093NTS1), AS28_14481 (A0A093NTX9), AS28_09575 (A0A093NU41), AS28_03842 (A0A093NUA3), AS28_14583 (A0A093NUC5), AS28_05220 (A0A093NUD1), AS28_03039 (A0A093NUI6), AS28_08712 (A0A093NUP8), AS28_01169 (A0A093NV30), AS28_00628 (A0A093NV75), AS28_09271 (A0A093NV90), AS28_10021 (A0A093NVA5), AS28_11815 (A0A093NVL7), AS28_12783 (A0A093NWQ0), AS28_07983 (A0A093NXU3), AS28_13810 (A0A093NXZ4), AS28_11740 (A0A093NYH7), AS28_01878 (A0A093NZW3), AS28_14993 (A0A093P037), AS28_11595 (A0A093P095), AS28_08695 (A0A093P0Z7), AS28_12967 (A0A093P193), AS28_09270 (A0A093P1I6), AS28_03883 (A0A093P2A1), AS28_07600 (A0A093P368), AS28_08342 (A0A093P3C3), AS28_03561 (A0A093P4C5), AS28_06569 (A0A093P5N3), AS28_00766 (A0A093P5W2), AS28_09368 (A0A093P6J7), AS28_08703 (A0A093P6M9), AS28_01985 (A0A093P6N0), AS28_02940 (A0A093P6P3), AS28_10535 (A0A093P7Q4), AS28_14767 (A0A093P914), AS28_04312 (A0A093P998), AS28_01257 (A0A093PA44), AS28_08460 (A0A093PCB7), AS28_00728 (A0A093PDP8), AS28_04081 (A0A093PFD7), AS28_12203 (A0A093PHF7), AS28_02541 (A0A093QT84), AS28_04992 (A0A093QWT9), AS28_13660 (A0A093QXC9), AS28_01717 (A0A093QZ41), AS28_07470 (A0A093R043), AS28_05600 (A0A093R2J5), AS28_03021 (A0A093R9Y3), AS28_03121 (A0A093RCK9), AS28_10676 (A0A093RCN6), AS28_04308 (A0A093RCY4), AS28_06945 (A0A093RDH3), AS28_06436 (A0A093RGU4), AS28_06529 (A0A093RJB8), AS28_06785 (A0A093RLL2), AS28_03538 (A0A093RLR2), AS28_08528 (A0A093RM00), AS28_09361 (A0A093RQI6)

Pathway: protein ubiquitination (protein modification) in Pygoscelis adeliae.
